chlorogenic acid biosynthesis II

Organism: Marchantia polymorpha
Source: MpolymorphaCyc enzyme list, placed on PMN pathways by enzyme name (computationally predicted pathway/genome database)

Identifier: PWY-6040
Pathway class: Cinnamate Biosynthesis
Evidence in the reference record: computational

Summary (from the reference record of this pathway):
Chlorogenic acid 5-O-caffeoyl-D-quinic acid of the most widespread hydroxycinnamic acid derivatives in the plant kingdom. Their physiological roles include defense, disease resistance and role in growth regulation [PMID 2821918]. The reaction is strictly dependent on molecular oxygen and on NADPH as reducing cofactor. only one enzyme species which is responsible for the hydroxylation of the 5-O-(4-coumaric) esters of both D-quinate and shikimate. The activity of this enzyme is greatly increased by in vivo irradiation of the cells with blue/uv light. Biosynthesis of the predominant caffeic acid conjugates in carrot Daucus carota cells occurs via the corresponding 4-coumaric acid esters. Thus, in this system, 5-O-(4-coumaroyl)-D-quinate can be seen as the final intermediate in the chlorogenic acid pathway.

Steps:
1. L-quinate + (E)-4-coumaroyl-CoA => trans-5-O-(4-coumaroyl)-D-quinate + coenzyme A (EC 2.3.1.133; RXN-2601)
   no enzyme is linked to this step in the database
2. H+ + trans-5-O-(4-coumaroyl)-D-quinate + dioxygen + NADPH => chlorogenate + H2O + NADP+ (EC 1.14.13.36; 1.14.13.36-RXN)
   enzyme: trans-5-O-(4-coumaroyl)-D-quinate,NADPH:oxygen oxidoreductase (3-hydroxylating), encoded by Mapoly0019s0185, Mapoly0039s0038, Mapoly1342s0001
3. shikimate + (E)-4-coumaroyl-CoA => 4-coumaroylshikimate + coenzyme A (EC 2.3.1.133; 2.3.1.133-RXN)
   enzyme: shikimate O-hydroxycinnamoyltransferase, encoded by Mapoly0045s0128, Mapoly0118s0027, Mapoly0027s0021, Mapoly0027s0022, Mapoly0010s0138, Mapoly0124s0023, Mapoly0010s0137, Mapoly0007s0149, Mapoly0012s0077, Mapoly0161s0008, Mapoly0011s0054, Mapoly0008s0162, Mapoly0015s0010, Mapoly0015s0042, Mapoly0088s0075, Mapoly0045s0065
4. 4-coumaroylshikimate + NADPH + dioxygen + H+ => 5-O-caffeoylshikimate + NADP+ + H2O (EC 1.14.13.36; RXN-2581)
   enzyme: p-coumaroyl ester 3'-hydroxylase, encoded by Mapoly0019s0185, Mapoly0039s0038

Genes (19): Mapoly0019s0185, Mapoly0039s0038, Mapoly1342s0001, Mapoly0045s0128, Mapoly0118s0027, Mapoly0027s0021, Mapoly0027s0022, Mapoly0010s0138, Mapoly0124s0023, Mapoly0010s0137, Mapoly0007s0149, Mapoly0012s0077, Mapoly0161s0008, Mapoly0011s0054, Mapoly0008s0162, Mapoly0015s0010, Mapoly0015s0042, Mapoly0088s0075, Mapoly0045s0065
